L-phenylalanine biosynthesis in Thioalkalivibrio nitratireducens DSM 14787

Class: Amino-acid biosynthesis. Proteins placed by automatic annotation (unreviewed entries).

Sub-pathway: phenylpyruvate from prephenate
Step 1 of 1: prephenate dehydratase (EC 4.2.1.51); chorismate mutase (EC 5.4.99.5). Genes: pheA [H] (TVNIR_1811, L0DWU1)
  prephenate + H(+) = 3-phenylpyruvate + CO2 + H2O [RHEA:21648]
  chorismate = prephenate [RHEA:13897]
